3,4-dihydroxybenzoate biosynthesis in Thermothielavioides terrestris NRRL 8126

Class: Aromatic compound metabolism. Proteins placed by automatic annotation (unreviewed entries).

Sub-pathway: 3,4-dihydroxybenzoate from 3-dehydroquinate
Step 1 of 2: 3-dehydroquinate dehydratase (EC 4.2.1.10). Genes: qutE (THITE_2116889, G2R792)
  3-dehydroquinate = 3-dehydroshikimate + H2O [RHEA:21096]
